Protein lipoylation via exogenous pathway in Proteiniclasticum ruminis

Class: Protein modification. Proteins placed by automatic annotation (unreviewed entries).

Sub-pathway: protein N(6)-(lipoyl)lysine from lipoate
Step 1 of 2: lipoate--protein ligase (EC 6.3.1.20). Genes: SAMN04488695_101678 (A0A1I4YMA6)
  L-lysyl-[lipoyl-carrier protein] + (R)-lipoate + ATP = N(6)-[(R)-lipoyl]-L-lysyl-[lipoyl-carrier protein] + AMP + diphosphate + H(+) [RHEA:49288]
